Jasmonic acid biosynthesis

Organism: Triticum turgidum
Source: Plant Reactome R-TTU-1119332; GO: jasmonic acid biosynthetic process (GO:0009695)

Inferred computationally, by protein orthology, from the curated rice pathway; names of forms and residue numbers follow that pathway's proteins.

Parent pathway: Hormone signaling, transport, and metabolism

Steps in order:

(1) Allene-oxide cyclase
Equation: 12,13(S)-epoxylinolenate => 12-oxo-cis-10,15-phytodienoate
Location: cytosol
Enzyme or catalyst: Homologues of allene oxide cyclase 4 (LOC_OS03G32314.1), allene-oxide cyclase activity (EC 5.3.99.6)
Where:
  12,13(S)-epoxylinolenate = (9Z,13S,15Z)-12,13-epoxyoctadeca-9,11,15-trienoic acid
  12-oxo-cis-10,15-phytodienoate = (15Z)-12-oxophyto-10,15-dienoic acid
  Homologues of allene oxide cyclase 4 (LOC_OS03G32314.1) = any of TRITD6Av1G200000, TRITD6Bv1G195200
Leads to: step 2

(2) 12-oxophytodienoate reductase
Equation: NADPH + 12-oxo-cis-10,15-phytodienoate + H+ => NADP+ + 3-oxo-2-(cis-2'-pentenyl)-cyclopentane-1-octanoate
Location: cytosol
Enzyme or catalyst: Homologues of 12-oxophytodienoate reductase (LOC_OS08G35740.1), 12-oxophytodienoate reductase activity (EC 1.3.1.42)
Where:
  3-oxo-2-(cis-2'-pentenyl)-cyclopentane-1-octanoate = 8-[(1R,2R)-3-oxo-2-{(Z)-pent-2-en-1-yl}cyclopentyl]octanoic acid
  Homologues of 12-oxophytodienoate reductase (LOC_OS08G35740.1) = any of TRITD7Av1G223210, TRITD7Bv1G171300

(3) a phosphatidylcholine+H2O->a 1-acyl-2-lyso-glycerophosphocholine+linolenate
Equation: PC + H2O => 1-acylglycerophosphocholine + ALA
Location: cytosol
Enzyme or catalyst: phospholipase, A2-type glycerophospholipase activity (EC 3.1.1.4)
Where:
  PC = 1,2-diacyl-sn-glycero-3-phosphocholine
  ALA = alpha-linolenic acid
  phospholipase = any of Homologues of phospholipase A2 (LOC_OS03G50030.1), Homologues of phospholipase A2 (LOC_OS11G34440.1), Homologues of phospholipase A2 (LOC_OS02G58500.1)
  Homologues of phospholipase A2 (LOC_OS03G50030.1) = any of TRITD4Av1G193980, TRITD4Bv1G012560
  Homologues of phospholipase A2 (LOC_OS11G34440.1) = any of TRITD7Bv1G192960, TRITD7Av1G244110
  Homologues of phospholipase A2 (LOC_OS02G58500.1) = any of TRITD2Bv1G224750, TRITD2Av1G262110
Leads to: step 4

(4) O2+linolenate->13-HPOT
Equation: ALA + O2 => 13-HPOT
Location: cytosol
Enzyme or catalyst: Linoleate 13S-lipoxygenase., linoleate 13S-lipoxygenase activity (EC 1.13.11.12)
Where:
  13-HPOT = (9Z,11E,13S,15Z)-13-hydroperoxyoctadeca-9,11,15-trienoic acid
  Linoleate 13S-lipoxygenase. = any of Homologues of lipoxygenase protein (LOC_OS03G08220.1), Homologues of lipoxygenase protein (LOC_OS04G37430.1), Homologues of lipoxygenase (LOC_OS02G10120.1), Homologues of lipoxygenase (LOC_OS08G39850.1), Homologues of lipoxygenase 2.1 (LOC_OS12G37260.1)
  Homologues of lipoxygenase protein (LOC_OS03G08220.1) = any of TRITD4Bv1G172070, TRITD4Av1G002670
  Homologues of lipoxygenase protein (LOC_OS04G37430.1) = any of TRITD2Bv1G158360, TRITD2Av1G192440
  Homologues of lipoxygenase (LOC_OS02G10120.1) = any of TRITD6Bv1G074270, TRITD6Av1G068340
  Homologues of lipoxygenase (LOC_OS08G39850.1) = any of TRITD7Av1G092020, TRITD5Av1G247330
  Homologues of lipoxygenase 2.1 (LOC_OS12G37260.1) = any of TRITD0Uv1G068560, TRITD5Av1G002820, TRITD5Bv1G013510, TRITD5Bv1G002860

Genes (22): TRITD0Uv1G068560, TRITD2Av1G192440, TRITD2Av1G262110, TRITD2Bv1G158360, TRITD2Bv1G224750, TRITD4Av1G002670, TRITD4Av1G193980, TRITD4Bv1G012560, TRITD4Bv1G172070, TRITD5Av1G002820, TRITD5Av1G247330, TRITD5Bv1G002860, TRITD5Bv1G013510, TRITD6Av1G068340, TRITD6Av1G200000, TRITD6Bv1G074270, TRITD6Bv1G195200, TRITD7Av1G092020, TRITD7Av1G223210, TRITD7Av1G244110, TRITD7Bv1G171300, TRITD7Bv1G192960